1-deoxy-D-xylulose 5-phosphate biosynthesis in Thauera linaloolentis 47Lol = DSM 12138

Class: Metabolic intermediate biosynthesis. Proteins placed by automatic annotation (unreviewed entries).

Sub-pathway: 1-deoxy-D-xylulose 5-phosphate from D-glyceraldehyde 3-phosphate and pyruvate
Step 1 of 1: 1-deoxy-D-xylulose-5-phosphate synthase (EC 2.2.1.7). Genes: dxs (C666_03520, N6Y752)
  D-glyceraldehyde 3-phosphate + pyruvate + H(+) = 1-deoxy-D-xylulose 5-phosphate + CO2 [RHEA:12605]
